Organism: Actinobacillus porcitonsillarum. Proteins placed by automatic annotation (unreviewed entries).

Sub-pathway: L-cysteine from L-serine
Step 1 of 2: serine O-acetyltransferase (EC 2.3.1.30). Genes: DDU33_01735 (A0A2U8FH40)
  L-serine + acetyl-CoA = O-acetyl-L-serine + CoA [RHEA:24560]
Step 2 of 2: cysteine synthase (EC 2.5.1.47). Genes: cysK (DDU33_10440, A0A2U8FLQ8)
  O-acetyl-L-serine + hydrogen sulfide = L-cysteine + acetate [RHEA:14829]

Pathway: L-cysteine biosynthesis (amino-acid biosynthesis) in Actinobacillus porcitonsillarum.
